YL32 (AGStecher/OMM12-Resource): dTDP-N-acetylviosamine biosynthesis
Organism: Enterocloster clostridioformis
5 reactions and 3 genes.

1. dTTP:alpha-D-glucose-1-phosphate thymidylyltransferase (rxn01675_c0), EC 2.7.7.24
   Glucose-1-phosphate + TTP ⇌ PPi + dTDPglucose  (cytosol)
   Genes: QQQ98672_1
   KEGG R02328; MetaNetX MNXR99846

2. dTDPglucose 4,6-hydro-lyase (rxn01997_c0), EC 4.2.1.46
   dTDPglucose → H2O + dTDP-4-oxo-6-deoxy-D-glucose  (cytosol)
   Genes: QQQ98673_1
   KEGG R06513; MetaNetX MNXR104761

3. dTDP-4-acetamido-4,6-dideoxy-D-glucose:2-oxoglutarate aminotransferase (rxn01998_c0), EC 2.6.1.33
   H+ + 2-Oxoglutarate + CoA + dTDP-4-acetamido-4,6-dideoxy-D-glucose ⇌ L-Glutamate + Acetyl-CoA + dTDP-4-oxo-6-deoxy-D-glucose  (cytosol)
   Genes: QQQ98691_1
   KEGG R02772; MetaNetX MNXR107717

4. dTDP-4-amino-4,6-dideoxy-D-glucose:2-oxoglutarate aminotransferase (rxn01999_c0), EC 2.6.1.33
   2-Oxoglutarate + dTDP-4-amino-4,6-dideoxy-D-glucose ⇌ L-Glutamate + dTDP-4-oxo-6-deoxy-D-glucose  (cytosol)
   Genes: QQQ98691_1
   KEGG R02773; MetaNetX MNXR107718

5. dTDP-4-amino-4,6-dideoxy-D-galactose:2-oxoglutarate aminotransferase (rxn03066_c0), EC 2.6.1.33
   2-Oxoglutarate + dTDP-4-amino-4,6-dideoxy-D-galactose ⇌ L-Glutamate + dTDP-4-oxo-6-deoxy-D-glucose  (cytosol)
   Genes: QQQ98691_1
   KEGG R04438; MetaNetX MNXR104758

Genes: QQQ98672_1, QQQ98673_1, QQQ98691_1